UMP biosynthesis via salvage pathway in Flavobacterium phragmitis

Class: Pyrimidine metabolism. Proteins placed by automatic annotation (unreviewed entries).

Sub-pathway: UMP from uridine
Step 1 of 1: uridine/cytidine kinase (EC 2.7.1.48). Genes: SAMN05216297_103504 (A0A1I1P555)
  uridine + ATP = UMP + ADP + H(+) [RHEA:16825]
  cytidine + ATP = CMP + ADP + H(+) [RHEA:24674]
